AGE-RAGE signaling pathway in diabetic complications - Peromyscus leucopus (white-footed mouse)
KEGG pathway pleu04933
Organism: Peromyscus leucopus (white-footed mouse) (Eukaryotes > Animals > Mammals > Rodents)
Derived from the reference map by orthology, which does not show that the pathway is active here.
Class: Human Diseases > Endocrine and metabolic disease

Advanced glycation end products (AGEs) are a complex group of compounds produced through the non-enzymatic glycation and oxidation of proteins, lipids and nucleic acids, primarily due to aging and under certain pathologic condition such as huperglycemia. Some of the best chemically characterized AGEs include N-epsilon-carboxy-methyl-lysine (CML), N-epsilon-carboxy-ethyl-lysine (CEL), and Imidazolone. The major receptor for AGEs, known as receptor for advanced glycation end products (RAGE or AGER), belongs to the immunoglobulin superfamily and has been described as a pattern recognition receptor. AGE/RAGE signaling elicits activation of multiple intracellular signal pathways involving NADPH oxidase, protein kinase C, and MAPKs, then resulting in NF-kappaB activity. NF-kappa B promotes the expression of pro-inflammatory cytokines such as IL-1, IL-6 and TNF-alpha and a variety of atherosclerosis-related genes, including VCAM-1, tissue factor, VEGF, and RAGE. In addition, JAK-STAT-mediated and PI3K-Akt-dependent pathways are induced via RAGE, which in turn participate in cell proliferation and apoptosis respectively. Hypoxia-mediated induction of Egr-1 was also shown to require the AGE-RAGE interaction. The results of these signal transductions have been reported to be the possible mechanism that initates diabetic complications.

Interactions and regulation (reference wiring, genes placed by orthology)
- Key: -> activation, -| inhibition, => induced expression, =| repressed expression, --- binding, -+- dissociation, ..> indirect effect, -/- lost interaction, ... state change.
- Agt -> Agtr1/114701075 [AGTR1]
- Agtr1/114701075 [AGTR1] -> Tgfb2/Tgfb3; Tgfb1 (indirect effect)
- Tgfb1 -> Tgfbr2
- Tgfb2/Tgfb3 -> Tgfbr2
- Tgfbr1/114691745 [TGFBR1]/114690920 [TGFBR1] phosphorylates Smad2/Smad3
- Smad2/Smad3 -> Smad4
- Calcium cation -> Prkca group (Prkca, Prkcb, Prkcd, Prkce, Prkcz)
- Prkca group -> Mapk1/Mapk3/114710523 [ERK]; Mapk13 group (Mapk13, Mapk14, Mapk12, Mapk11); Mapk10/Mapk9/Mapk8 (phosphorylation, indirect effect)
- Prkca group -> Nox1/Cybb/Nox4 (indirect effect)
- Mapk13 group -> Jun; Rela/Nfkb1 (indirect effect)
- Mapk13 group -> Smad2/Smad3 (phosphorylation, indirect effect)
- Jun => Tgfb1; Ager; Vegfa group (Vegfa, Vegfb, Vegfc, Vegfd); 114691550 [CCL2]/114691605 [CCL2]; Serpine1; Sele; Vcam1; Icam1; Mmp2; Il1a/Il1b; Il6; Tnf; F3; Edn1; Thbd
- Rela/Nfkb1 => Ager; Vegfa group; 114691550 [CCL2]/114691605 [CCL2]; Serpine1; Sele; Vcam1; Icam1; Mmp2; Il1a/Il1b; Il6; Tnf; F3; Edn1; Thbd
- Mapk1/Mapk3/114710523 [ERK] -> Jun; Rela/Nfkb1 (indirect effect)
- Mapk1/Mapk3/114710523 [ERK] -> Smad2/Smad3 (phosphorylation, indirect effect)
- Mapk10/Mapk9/Mapk8 -> Jun; Rela/Nfkb1 (indirect effect)
- [Protein]-N(epsilon)-(carboxymethyl)lysine/[Protein]-N(epsilon)-(carboxyethyl)lysine/[Protein]-pyrraline -> Ager
- Ager -> Nox1/Cybb/Nox4
- Ager -> Plcd1 group (Plcd1, Plcd3, Plcd4, Plcb3, Plcb2, Plcb4, Plcb1, Plcg1, Plcg2, Plce1); Pik3cd group (Pik3cd, Pik3cb, Pik3ca, Pik3r2, Pik3r3, Pik3r1) (indirect effect)
- Ager -> Jak2 (phosphorylation)
- Plcd1 group -> Diacylglycerol; D-myo-Inositol 1,4,5-trisphosphate
- Diacylglycerol -> Prkca group
- Pik3cd group -> Akt3/Akt2/Akt1; Casp3 (indirect effect)
- Akt3/Akt2/Akt1 -> Rela/Nfkb1 (indirect effect)
- Jak2 -> Stat3; Stat1/Stat3; Stat5a/114682785 [STAT5B] (phosphorylation)
- Stat3 => Pim1; Nfatc1
- Pim1 -> Nfatc1 (indirect effect)
- Stat5a/114682785 [STAT5B] => Ccnd1
- Stat1/Stat3 => Col1a1/Col1a2/114688889 [COL1A]
- Rac1 group (Rac1, Cdc42, 114691309 [CDC42], 114701275 [CDC42]) -> Mapk10/Mapk9/Mapk8; Mapk13 group (indirect effect)
- Hras group (Hras, Kras, Nras, 114685127 [HRAS], 114688488 [HRAS], 114693493 [HRAS], 114696553 [HRAS]) -> Mapk1/Mapk3/114710523 [ERK]; Mapk13 group (indirect effect)
- N-Acylsphingosine -> Mapk10/Mapk9/Mapk8; Mapk13 group (indirect effect)
- Mapk13 group -> Foxo1; Bax (indirect effect)
- Mapk13 group -| Bcl2 (indirect effect)
- Bax -> Casp3 (indirect effect)
- Bcl2 -> Casp3 (indirect effect)
- Mapk10/Mapk9/Mapk8 -> Foxo1; Bax (indirect effect)
- Mapk10/Mapk9/Mapk8 -| Bcl2 (indirect effect)
- Nos3 -> Mapk13 group; Mapk10/Mapk9/Mapk8 (indirect effect)
- Ager -> Prkcb (indirect effect)
- Prkcb -> Mapk10/Mapk9/Mapk8 (indirect effect)

Genes
- Tgfb2 (114698210): transforming growth factor beta-2 proprotein isoform X1 [K13376]
- Tgfb3 (114697904): transforming growth factor beta-3 proprotein [K13377]
- Tgfb1 (114685302): transforming growth factor beta-1 proprotein [K13375]
- 114691745: TGF-beta receptor type-1 [K04674; EC 2.7.11.30]
- 114690920: TGF-beta receptor type-1 [K04674; EC 2.7.11.30]
- Tgfbr1 (114702344): TGF-beta receptor type-1 isoform X1 [K04674; EC 2.7.11.30]
- Tgfbr2 (114704977): TGF-beta receptor type-2 isoform X1 [K04388; EC 2.7.11.30]
- Smad2 (114694883): mothers against decapentaplegic homolog 2 [K04500]
- Smad3 (114691539): mothers against decapentaplegic homolog 3 [K23605]
- Smad4 (114690183): mothers against decapentaplegic homolog 4 isoform X1 [K04501]
- Cdkn1b (114710338): cyclin-dependent kinase inhibitor 1B [K06624]
- Fn1 (114693605): LOW QUALITY PROTEIN: fibronectin [K05717]
- 114688889: collagen type I alpha [K06236]
- Col1a1 (114692897): collagen alpha-1(I) chain isoform X1 [K06236]
- Col1a2 (114693444): LOW QUALITY PROTEIN: collagen alpha-2(I) chain [K06236]
- Col3a1 (114705256): collagen alpha-1(III) chain [K19720]
- Col4a5 (114698332): collagen alpha-5(IV) chain isoform X1 [K06237]
- Col4a6 (114698334): collagen alpha-6(IV) chain [K06237]
- Col4a2 (114695104): collagen alpha-2(IV) chain isoform X1 [K06237]
- Col4a1 (114695105): collagen alpha-1(IV) chain isoform X1 [K06237]
- Col4a3 (114696435): collagen alpha-3(IV) chain [K06237]
- Col4a4 (114696436): collagen alpha-4(IV) chain [K06237]
- Agt (114707150): angiotensinogen [K09821]
- Agtr1 (114686251): type-1 angiotensin II receptor [K04166]
- 114701075: angiotensin II receptor type 1 [K04166]
- Ager (114705813): advanced glycosylation end product-specific receptor isoform X1 [K19722]
- Nox1 (114697006): NADPH oxidase 1 [K08008]
- Cybb (114701319): NADPH oxidase 2 [K21421; EC 1.-.-.-]
- Nox4 (114682741): NADPH oxidase 4 isoform X1 [K21423; EC 1.6.3.-]
- Plcd1 (114682505): 1-phosphatidylinositol 4,5-bisphosphate phosphodiesterase delta-1 isoform X1 [K05857; EC 3.1.4.11]
- Plcd3 (114702255): 1-phosphatidylinositol 4,5-bisphosphate phosphodiesterase delta-3 [K05857; EC 3.1.4.11]
- Plcd4 (114709282): 1-phosphatidylinositol 4,5-bisphosphate phosphodiesterase delta-4 isoform X4 [K05857; EC 3.1.4.11]
- Plcb3 (114680674): LOW QUALITY PROTEIN: 1-phosphatidylinositol 4,5-bisphosphate phosphodiesterase beta-3 [K05858; EC 3.1.4.11]
- Plcb2 (114705921): 1-phosphatidylinositol 4,5-bisphosphate phosphodiesterase beta-2 [K05858; EC 3.1.4.11]
- Plcb4 (114703666): 1-phosphatidylinositol 4,5-bisphosphate phosphodiesterase beta-4 isoform X2 [K05858; EC 3.1.4.11]
- Plcb1 (114703672): 1-phosphatidylinositol 4,5-bisphosphate phosphodiesterase beta-1 isoform X1 [K05858; EC 3.1.4.11]
- Plcg1 (114692579): 1-phosphatidylinositol 4,5-bisphosphate phosphodiesterase gamma-1 [K01116; EC 3.1.4.11]
- Plcg2 (114697457): 1-phosphatidylinositol 4,5-bisphosphate phosphodiesterase gamma-2 [K05859; EC 3.1.4.11]
- Plce1 (114702463): LOW QUALITY PROTEIN: 1-phosphatidylinositol 4,5-bisphosphate phosphodiesterase epsilon-1 [K05860; EC 3.1.4.11]
- Prkca (114690439): protein kinase C alpha type [K02677; EC 2.7.11.13]
- Prkcb (114692203): protein kinase C beta type isoform X1 [K19662; EC 2.7.11.13]
- Prkcd (114708186): protein kinase C delta type isoform X1 [K06068; EC 2.7.11.13]
- Prkce (114709090): protein kinase C epsilon type isoform X1 [K18050; EC 2.7.11.13]
- Prkcz (114708277): LOW QUALITY PROTEIN: protein kinase C zeta type [K18952; EC 2.7.11.13]
- Mapk1 (114682732): mitogen-activated protein kinase 1 [K04371; EC 2.7.11.24]
- Mapk3 (114704332): mitogen-activated protein kinase 3 [K04371; EC 2.7.11.24]
- 114710523: mitogen-activated protein kinase 1-like [K04371; EC 2.7.11.24]
- Jun (114693768): transcription factor AP-1 [K04448]
- Vegfa (114705300): vascular endothelial growth factor A isoform X1 [K05448]
- Vegfb (114680692): vascular endothelial growth factor B isoform X1 [K16858]
- Vegfc (114683909): vascular endothelial growth factor C [K05449]
- Vegfd (114705711): vascular endothelial growth factor D isoform X1 [K05449]
- 114691550: C-C motif chemokine 2-like [K14624]
- 114691605: C-C motif chemokine 12-like [K14624]
- Serpine1 (114710323): plasminogen activator inhibitor 1 [K03982]
- Sele (114690023): LOW QUALITY PROTEIN: E-selectin [K06494]
- Vcam1 (114707430): vascular cell adhesion protein 1 [K06527]
- Icam1 (114695207): intercellular adhesion molecule 1 isoform X1 [K06490]
- Mmp2 (114694533): LOW QUALITY PROTEIN: 72 kDa type IV collagenase [K01398; EC 3.4.24.24]
- Il1a (114709525): interleukin-1 alpha [K04383]
- Il1b (114709520): interleukin-1 beta [K04519]
- Il6 (114689756): interleukin-6 [K05405]
- Tnf (114705817): tumor necrosis factor [K03156]
- F3 (114700453): LOW QUALITY PROTEIN: tissue factor [K03901]
- Edn1 (114692100): endothelin-1 [K16366]
- Thbd (114701694): thrombomodulin [K03907]
- Mapk13 (114706162): mitogen-activated protein kinase 13 [K04441; EC 2.7.11.24]
- Mapk14 (114706165): mitogen-activated protein kinase 14 isoform X1 [K04441; EC 2.7.11.24]
- Mapk12 (114693019): mitogen-activated protein kinase 12 [K04441; EC 2.7.11.24]
- Mapk11 (114693020): mitogen-activated protein kinase 11 isoform X5 [K04441; EC 2.7.11.24]
- Rela (114682099): transcription factor p65 [K04735]
- Nfkb1 (114683205): nuclear factor NF-kappa-B p105 subunit [K02580]
- Mapk10 (114691777): mitogen-activated protein kinase 10 isoform X1 [K04440; EC 2.7.11.24]
- Mapk9 (114681520): mitogen-activated protein kinase 9 isoform X1 [K04440; EC 2.7.11.24]
- Mapk8 (114699348): mitogen-activated protein kinase 8 isoform X1 [K04440; EC 2.7.11.24]
- Rac1 (114707535): ras-related C3 botulinum toxin substrate 1 isoform X1 [K04392]
- 114691309: cell division control protein 42 homolog [K04393]
- Cdc42 (114697206): cell division control protein 42 homolog isoform X1 [K04393]
- 114701275: cell division control protein 42 homolog [K04393]
- 114685127: GTPase HRas-like [K02833]
- 114688488: GTPase HRas-like [K02833]
- 114693493: GTPase HRas-like [K02833]
- Hras (114693595): GTPase HRas isoform X1 [K02833]
- 114696553: GTPase HRas-like [K02833]
- Kras (114708477): GTPase KRas isoform X2 [K07827]
- Nras (114698582): GTPase NRas [K07828]
- Pik3cd (114684032): LOW QUALITY PROTEIN: phosphatidylinositol 4,5-bisphosphate 3-kinase catalytic subunit delta isoform [K00922; EC 2.7.1.153]
- Pik3cb (114693559): phosphatidylinositol 4,5-bisphosphate 3-kinase catalytic subunit beta isoform [K00922; EC 2.7.1.153]
- Pik3ca (114695335): phosphatidylinositol 4,5-bisphosphate 3-kinase catalytic subunit alpha isoform [K00922; EC 2.7.1.153]
- Pik3r2 (114688966): phosphatidylinositol 3-kinase regulatory subunit beta isoform X1 [K02649]
- Pik3r3 (114706924): phosphatidylinositol 3-kinase regulatory subunit gamma isoform X1 [K02649]
- Pik3r1 (114703850): phosphatidylinositol 3-kinase regulatory subunit alpha isoform X1 [K02649]
- Akt3 (114690660): RAC-gamma serine/threonine-protein kinase isoform X1 [K04456; EC 2.7.11.1]
- Akt2 (114681524): RAC-beta serine/threonine-protein kinase isoform X1 [K04456; EC 2.7.11.1]
- Akt1 (114703046): RAC-alpha serine/threonine-protein kinase [K04456; EC 2.7.11.1]
- Nos3 (114700088): nitric oxide synthase, endothelial [K13242; EC 1.14.13.39]
- Foxo1 (114695858): LOW QUALITY PROTEIN: forkhead box protein O1 [K07201]
- Bcl2 (114702810): apoptosis regulator Bcl-2 [K02161]
- Bax (114684640): apoptosis regulator BAX isoform X1 [K02159]
- Casp3 (114693817): caspase-3 isoform X1 [K02187; EC 3.4.22.56]
- Jak2 (114710385): tyrosine-protein kinase JAK2 [K04447; EC 2.7.10.2]
- Stat3 (114682786): signal transducer and activator of transcription 3 isoform X1 [K04692]
- Pim1 (114703981): serine/threonine-protein kinase pim-1 [K04702; EC 2.7.11.1]
- Nfatc1 (114694913): nuclear factor of activated T-cells, cytoplasmic 1 isoform X1 [K04446]
- Stat1 (114705035): signal transducer and activator of transcription 1-alpha/beta [K11220]
- Stat5a (114682811): signal transducer and activator of transcription 5A [K11223]
- 114682785: signal transducer and activator of transcription 5B [K11224]
- Ccnd1 (114694498): G1/S-specific cyclin-D1 isoform X2 [K04503]
- Cdk4 (114704814): cyclin-dependent kinase 4 [K02089; EC 2.7.11.22]

Compounds on the reference map, across all species
D-Glucose; Calcium cation; Diacylglycerol; N-Acylsphingosine; D-myo-Inositol 1,4,5-trisphosphate; [Protein]-N(epsilon)-(carboxymethyl)lysine; [Protein]-N(epsilon)-(carboxyethyl)lysine; [Protein]-pyrraline; [Protein]-pentosidine

Related pathways
- MAPK signaling pathway; Calcium signaling pathway; Cell cycle; PI3K-Akt signaling pathway; TGF-beta signaling pathway; Renin-angiotensin system; JAK-STAT signaling pathway
